Pathway: Glioma - Otolemur garnettii (small-eared galago)
KEGG pathway oga05214
Organism: Otolemur garnettii (small-eared galago) (Eukaryotes > Animals > Mammals > Primates)
Genes are placed on KEGG's reference pathway by orthology. The organism may not use every step.
Class: Human Diseases > Cancer: specific types

## Interactions and regulation (reference wiring, genes placed by orthology)
- EGF activates EGFR.
- EGFR activates PLCG1/PLCG2 and SHC1 group (SHC1, SHC2, SHC3, SHC4) by phosphorylation.
- EGFR activates PIK3CB group (PIK3CB, PIK3CD, PIK3CA, PIK3R1, PIK3R3, PIK3R2).
- PLCG1/PLCG2 activates D-myo-Inositol 1,4,5-trisphosphate and Diacylglycerol.
- Diacylglycerol activates PRKCA/PRKCB/PRKCG.
- PRKCA/PRKCB/PRKCG indirectly activates HRAS/KRAS/NRAS.
- HRAS/KRAS/NRAS activates BRAF/RAF1/ARAF and PIK3CB group.
- PIK3CB group activates Phosphatidylinositol-3,4,5-trisphosphate.
- Phosphatidylinositol-3,4,5-trisphosphate activates AKT1/AKT3/AKT2.
- AKT1/AKT3/AKT2 activates MTOR by phosphorylation.
- BRAF/RAF1/ARAF activates MAP2K1/MAP2K2 by phosphorylation.
- MAP2K1/MAP2K2 activates MAPK1/MAPK3 by phosphorylation.
- SHC1 group activates GRB2.
- GRB2 activates SOS2/SOS1.
- SOS2/SOS1 activates HRAS/KRAS/NRAS.
- TGFA activates EGFR.
- PDGFA/PDGFB activates PDGFRA/PDGFRB.
- PDGFRA/PDGFRB activates PLCG1/PLCG2 and SHC1 group by phosphorylation.
- PDGFRA/PDGFRB activates PIK3CB group.
- IGF1 activates IGF1R.
- IGF1R activates PLCG1/PLCG2 and SHC1 group by phosphorylation.
- IGF1R activates PIK3CB group.
- Calcium cation activates CALM3 group (CALM3, CALM2, CALM1, CALML4, CALML5, CALML6, 100942721 [CALM], 100952803 [CALM], 100956147 [CALM]) and PRKCA/PRKCB/PRKCG.
- CALM3 group activates CAMK1 group (CAMK1, CAMK1D, CAMK1G, CAMK2G, CAMK2A, CAMK2B, CAMK2D, CAMK4).
- CAMK1 group indirectly activates HRAS/KRAS/NRAS.
- 100943080 [CDKN2A] has lost its interaction with 100947328 [MDM2] group (100947328 [MDM2], 100953808 [MDM2], 100961605 [MDM2], 111727809 [MDM2]).
- 100947328 [MDM2] group inhibits TP53.
- TP53 induces expression of CDKN1A.
- CDKN1A inhibits the complex of CCND1 + CDK4/CDK6.
- The complex of CCND1 + CDK4/CDK6 phosphorylates RB1.
- RB1 dissociates from E2F1/E2F2/E2F3.
- PTEN has lost its interaction with Phosphatidylinositol-3,4,5-trisphosphate.
- D-myo-Inositol 1,4,5-trisphosphate activates PLCG1/PLCG2.
- 100943080 [CDKN2A] has lost its interaction with the complex of CCND1 + CDK4/CDK6.
- TP53 has lost its interaction with CDKN1A, GADD45B/GADD45A/GADD45G, BAX, BAK1, DDB2 and POLK.
- The complex of CCND1 + CDK4/CDK6 phosphorylates RB1.

## Genes
- PIK3CB (100947138): phosphatidylinositol 4,5-bisphosphate 3-kinase catalytic subunit beta isoform [K00922; EC 2.7.1.153]
- PIK3CD (100953367): phosphatidylinositol 4,5-bisphosphate 3-kinase catalytic subunit delta isoform [K00922; EC 2.7.1.153]
- PIK3CA (100954109): phosphatidylinositol 4,5-bisphosphate 3-kinase catalytic subunit alpha isoform [K00922; EC 2.7.1.153]
- PTEN (100959283): phosphatidylinositol 3,4,5-trisphosphate 3-phosphatase and dual-specificity protein phosphatase PTEN [K01110; EC 3.1.3.16, 3.1.3.48, 3.1.3.67]
- PLCG1 (100948398): 1-phosphatidylinositol 4,5-bisphosphate phosphodiesterase gamma-1 isoform X2 [K01116; EC 3.1.4.11]
- CDK4 (100960589): cyclin-dependent kinase 4 [K02089; EC 2.7.11.22]
- CDK6 (100952236): cyclin-dependent kinase 6 [K02091; EC 2.7.11.22]
- BAX (100957285): apoptosis regulator BAX [K02159]
- CALM3 (100941613): calmodulin-3 [K02183]
- 100942721: calmodulin-like [K02183]
- CALM2 (100946498): calmodulin-2 [K02183]
- CALM1 (100948288): calmodulin-1 [K02183]
- 100952803: calmodulin-like [K02183]
- 100956147: calmodulin-like [K02183]
- CALML4 (100964319): calmodulin-like protein 4 isoform X1 [K02183]
- CALML5 (100966114): calmodulin-like protein 5 [K02183]
- CALML6 (105887316): calmodulin-like protein 6 [K02183]
- PIK3R1 (100949858): phosphatidylinositol 3-kinase regulatory subunit alpha isoform X1 [K02649]
- PIK3R3 (100952580): phosphatidylinositol 3-kinase regulatory subunit gamma isoform X2 [K02649]
- PIK3R2 (100956838): phosphatidylinositol 3-kinase regulatory subunit beta isoform X1 [K02649]
- PRKCA (100965377): protein kinase C alpha type [K02677; EC 2.7.11.13]
- HRAS (100951644): GTPase HRas isoform X1 [K02833]
- SOS2 (100943020): son of sevenless homolog 2 [K03099]
- SOS1 (100958517): son of sevenless homolog 1 isoform X1 [K03099]
- POLK (100966233): DNA polymerase kappa isoform X1 [K03511; EC 2.7.7.7]
- EGF (100959686): pro-epidermal growth factor [K04357]
- PDGFA (100944643): platelet-derived growth factor subunit A isoform X1 [K04359]
- EGFR (100950302): epidermal growth factor receptor isoform X1 [K04361; EC 2.7.10.1]
- PDGFRA (100961338): platelet-derived growth factor receptor alpha [K04363; EC 2.7.10.1]
- GRB2 (100948701): growth factor receptor-bound protein 2 [K04364]
- BRAF (100955336): serine/threonine-protein kinase B-raf isoform X1 [K04365; EC 2.7.11.1]
- RAF1 (100941062): RAF proto-oncogene serine/threonine-protein kinase isoform X1 [K04366; EC 2.7.11.1]
- MAP2K1 (100959926): dual specificity mitogen-activated protein kinase kinase 1 [K04368; EC 2.7.12.2]
- MAP2K2 (100956072): dual specificity mitogen-activated protein kinase kinase 2 isoform X2 [K04369; EC 2.7.12.2]
- MAPK1 (100951533): mitogen-activated protein kinase 1 [K04371; EC 2.7.11.24]
- MAPK3 (100957343): mitogen-activated protein kinase 3 [K04371; EC 2.7.11.24]
- GADD45B (100946928): growth arrest and DNA damage-inducible protein GADD45 beta [K04402]
- GADD45A (100950782): growth arrest and DNA damage-inducible protein GADD45 alpha [K04402]
- GADD45G (100950842): growth arrest and DNA damage-inducible protein GADD45 gamma isoform X2 [K04402]
- TP53 (100963622): cellular tumor antigen p53 [K04451]
- AKT1 (100945977): RAC-alpha serine/threonine-protein kinase [K04456; EC 2.7.11.1]
- AKT3 (100955276): RAC-gamma serine/threonine-protein kinase [K04456; EC 2.7.11.1]
- AKT2 (100959825): RAC-beta serine/threonine-protein kinase isoform X1 [K04456; EC 2.7.11.1]
- CCND1 (100958947): G1/S-specific cyclin-D1 [K04503]
- CAMK2G (100941825): calcium/calmodulin-dependent protein kinase type II subunit gamma [K04515; EC 2.7.11.17]
- CAMK2A (100950655): calcium/calmodulin-dependent protein kinase type II subunit alpha isoform X1 [K04515; EC 2.7.11.17]
- CAMK2B (100955681): calcium/calmodulin-dependent protein kinase type II subunit beta isoform X2 [K04515; EC 2.7.11.17]
- CAMK2D (100956846): calcium/calmodulin-dependent protein kinase type II subunit delta isoform X2 [K04515; EC 2.7.11.17]
- IGF1R (100944394): insulin-like growth factor 1 receptor isoform X1 [K05087; EC 2.7.10.1]
- PDGFRB (100951606): platelet-derived growth factor receptor beta isoform X1 [K05089; EC 2.7.10.1]
- IGF1 (100951094): insulin-like growth factor I isoform X1 [K05459]
- PLCG2 (100948829): 1-phosphatidylinositol 4,5-bisphosphate phosphodiesterase gamma-2 [K05859; EC 3.1.4.11]
- CAMK4 (100963188): calcium/calmodulin-dependent protein kinase type IV [K05869; EC 2.7.11.17]
- SHC1 (100966694): SHC-transforming protein 1 isoform X2 [K06279]
- RB1 (100951476): retinoblastoma-associated protein [K06618]
- E2F3 (100942819): transcription factor E2F3 [K06620]
- 100943080: cyclin-dependent kinase inhibitor 2A [K06621]
- CDKN1A (100946725): cyclin-dependent kinase inhibitor 1 [K06625]
- 100947328: LOW QUALITY PROTEIN: E3 ubiquitin-protein ligase Mdm2-like [K06643; EC 2.3.2.27]
- 100953808: E3 ubiquitin-protein ligase Mdm2-like isoform X1 [K06643; EC 2.3.2.27]
- 100961605: E3 ubiquitin-protein ligase Mdm2-like isoform X1 [K06643; EC 2.3.2.27]
- 111727809: E3 ubiquitin-protein ligase Mdm2 [K06643; EC 2.3.2.27]
- MTOR (100957753): serine/threonine-protein kinase mTOR [K07203; EC 2.7.11.1]
- KRAS (100953050): GTPase KRas isoform X3 [K07827]
- NRAS (100949583): GTPase NRas isoform X1 [K07828]
- TGFA (100959235): protransforming growth factor alpha isoform X2 [K08774]
- CAMK1 (100955513): calcium/calmodulin-dependent protein kinase type 1 isoform X2 [K08794; EC 2.7.11.17]
- CAMK1D (100958794): LOW QUALITY PROTEIN: calcium/calmodulin-dependent protein kinase type 1D [K08794; EC 2.7.11.17]
- CAMK1G (100965454): calcium/calmodulin-dependent protein kinase type 1G [K08794; EC 2.7.11.17]
- ARAF (100947929): serine/threonine-protein kinase A-Raf [K08845; EC 2.7.11.1]
- E2F2 (100956861): transcription factor E2F2 [K09389]
- DDB2 (100962402): DNA damage-binding protein 2 [K10140]
- BAK1 (100941755): bcl-2 homologous antagonist/killer isoform X1 [K14021]
- PDGFB (100943395): platelet-derived growth factor subunit B [K17386]
- SHC2 (100957623): SHC-transforming protein 2 [K17447]
- SHC3 (100952749): SHC-transforming protein 3 isoform X1 [K17448]
- SHC4 (100945538): SHC-transforming protein 4 [K17449]
- E2F1 (100957114): transcription factor E2F1 [K17454]
- PRKCB (100943579): protein kinase C beta type isoform X2 [K19662; EC 2.7.11.13]
- PRKCG (100956877): protein kinase C gamma type isoform X2 [K19663; EC 2.7.11.13]
